MapMan bin: Protein modification > glycosylation > N-linked glycosylation > dolichol-phosphate-linked oligosaccharide precursor assembly > alpha-1,2-mannosyltransferase (ALG9)
Species: Lolium perenne
Database: MapMan bin assignment (PLAZA 5.0)
Identifier: 18.1.1.4.8
Parent bin: Protein modification > glycosylation > N-linked glycosylation > dolichol-phosphate-linked oligosaccharide precursor assembly

Genes assigned to this bin (1):
- V3.Lp_chr3_0G7624
